# Two-component system - Sediminicola sp. YIK13
KEGG pathway syi02020
Organism: Sediminicola sp. YIK13 (Prokaryotes > Bacteria > Bacteroidota > Sediminicola)
Derived from the reference map by orthology, which does not show that the pathway is active here.
Class: Environmental Information Processing > Signal transduction

Two-component signal transduction systems enable bacteria to sense, respond, and adapt to changes in their environment or in their intracellular state. Each two-component system consists of a sensor protein-histidine kinase (HK) and a response regulator (RR). In the prototypical two-component pathway, the sensor HK phosphorylates its own conserved His residue in response to a signal(s) in the environment. Subsequently, the phosphoryl group of HK is transferred onto a specific Asp residue on the RR. The activated RR can then effect changes in cellular physiology, often by regulating gene expression. Two-component pathways thus often enable cells to sense and respond to stimuli by inducing changes in transcription.

## Interactions and regulation (reference wiring, genes placed by orthology)
- Orthophosphate is linked to SB49_13850 [phoR]/SB49_05330 [phoR]/SB49_00690 [phoR] (relation type not given).
- SB49_13850 [phoR]/SB49_05330 [phoR]/SB49_00690 [phoR] activates SB49_13845 [phoB1] by phosphorylation.
- SB49_13845 [phoB1] induces expression of SB49_06625 [phoD].

## Genes
- SB49_13850: histidine kinase [K07636; EC 2.7.13.3]
- SB49_05330: histidine kinase [K07636; EC 2.7.13.3]
- SB49_00690: histidine kinase [K07636; EC 2.7.13.3]
- SB49_13845: ArsR family transcriptional regulator [K07658]
- SB49_06625: alkaline phosphatase [K01113; EC 3.1.3.1]
- SB49_11170: protein sphX [K02040]
- SB49_05485: serine protease [K04771; EC 3.4.21.107]
- SB49_09410: serine protease [K04771; EC 3.4.21.107]
- SB49_06280: RND transporter [K07798]
- SB49_06305: cation transporter [K07787]
- SB49_07075: cytochrome oxidase assembly protein [K02259; EC 1.17.99.9]
- SB49_05450: chromosomal replication initiation protein [K02313]
- SB49_02235: peptidase M15 [K08641; EC 3.4.13.22]
- SB49_08000: transcriptional regulator [K07689]
- SB49_15375: ligand-binding protein SH3 [K07689]
- SB49_15570: beta-lactamase [K01467; EC 3.5.2.6]
- SB49_07385: nitrogen regulatory protein P-II [K04751]
- SB49_07545: glutamine synthetase [K01915; EC 6.3.1.2]
- SB49_07550: glutamine synthetase [K01915; EC 6.3.1.2]
- SB49_13585: chemotaxis protein CheY [K07713]
- SB49_02145: acetyl-CoA acetyltransferase [K00626; EC 2.3.1.9]
- SB49_14525: RNA polymerase sigma54 factor [K03092]
- SB49_02085: glutaminase [K01425; EC 3.5.1.2]
- SB49_10065: bifunctional cbb3-type cytochrome c oxidase subunit I/II [K15862; EC 7.1.1.9]
- SB49_10070: cytochrome C oxidase subunit IV [K00407]
- SB49_10075: cytochrome C oxidase subunit III [K00406]
- SB49_14825: transporter [K12340]
- SB49_09510: transporter [K12340]
- SB49_11105: transporter [K12340]
- SB49_02465: sugar transporter [K01991]
- SB49_05455: protein tyrosine phosphatase [K25307; EC 3.1.3.48]
- SB49_02470: tyrosine protein kinase [K16692; EC 2.7.10.3]
- SB49_08590: histidine kinase [K07165]
- SB49_10215: hypothetical protein [K20974; EC 2.7.13.3]
